# Purine metabolism - Pseudomonas alabamensis USDA-ARS-USMARC-56711
KEGG pathway pass00230
Organism: Pseudomonas alabamensis USDA-ARS-USMARC-56711
Derived from the reference map by orthology, which does not show that the pathway is active here.
Only part of this genome's gene assignments is listed here.
Class: Metabolism > Nucleotide metabolism

Reactions
  Hypoxanthine => Xanthine. Hypoxanthine + NAD+ + H2O <=> Xanthine + NADH + H+ (R01768, EC 1.17.1.4). Catalysed by xanthine dehydrogenase YagT iron-sulfur-binding subunit: APT63_09230.
  Xanthine => Urate. Xanthine + NAD+ + H2O <=> Urate + NADH + H+ (R02103, EC 1.17.1.4). Catalysed by xanthine dehydrogenase YagT iron-sulfur-binding subunit: APT63_09230.
  Xanthosine 5'-phosphate => GMP. ATP + Xanthosine 5'-phosphate + Ammonia <=> AMP + Diphosphate + GMP (R01230, EC 6.3.5.2). Catalysed by GMP synthase (glutamine-hydrolysing): guaA (APT63_04485).
  Xanthosine 5'-phosphate => GMP. ATP + Xanthosine 5'-phosphate + L-Glutamine + H2O <=> AMP + Diphosphate + GMP + L-Glutamate (R01231, EC 6.3.5.2). Catalysed by GMP synthase (glutamine-hydrolysing): guaA.
  Sulfate => Adenylyl sulfate. ATP + Sulfate <=> Diphosphate + Adenylyl sulfate (R00529, EC 2.7.7.4). Catalysed by sulfate adenylyltransferase subunit 2: APT63_16635.
